AGORA2 Bifidobacterium indicum LMG 11587 DSM 20214: Ubiquinone and other terpenoid-quinone biosynthesis
Organism: Bifidobacterium indicum LMG 11587 DSM 20214
13 reactions.

- chorismate -> 4-hydroxybenzoate + Pyruvate in the cytosol. Chorismate pyruvate lyase (EC 4.1.3.40), no gene assigned. MetaNetX MNXR1161.
- 4-hydroxybenzoate + all-trans-Octaprenyl diphosphate -> 3-Octaprenyl-4-hydroxybenzoate + Diphosphate in the cytosol. Hydroxybenzoate octaprenyltransferase (EC 2.5.1.39), no gene assigned. MetaNetX MNXR55621.
- 3-Octaprenyl-4-hydroxybenzoate + proton -> 2-Octaprenylphenol + Carbon dioxide in the cytosol. Octaprenyl-hydroxybenzoate decarboxylase (EC 4.1.1.-), no gene assigned. MetaNetX MNXR3978.
- 2-Octaprenylphenol + 2 ATP + 3 Water + Nicotinamide adenine dinucleotide -> 2-Octaprenyl-6-hydroxyphenol + 2 ADP + 3 proton + Nicotinamide adenine dinucleotide - reduced + 2 hydrogenphosphate in the cytosol. 2-Octaprenylphenol hydroxylase (anaerobic), no gene assigned. MetaNetX MNXR3981.
- 2-Octaprenyl-6-hydroxyphenol + S-Adenosyl-L-methionine -> 2-Octaprenyl-6-methoxyphenol + S-Adenosyl-L-homocysteine + proton in the cytosol. 2-octaprenyl-6-hydroxyphenol methylase (EC 2.1.1.222, 2.1.1.64), no gene assigned. MetaNetX MNXR3953.
- 2-Octaprenyl-6-methoxyphenol + 2 ATP + 3 Water + Nicotinamide adenine dinucleotide -> 2-Octaprenyl-6-methoxy-1,4-benzoquinol + 2 ADP + 3 proton + Nicotinamide adenine dinucleotide - reduced + 2 hydrogenphosphate in the cytosol. 2-octaprenyl-6-methoxyphenol hydroxylase (anaerobic) (EC 1.14.13.-), no gene assigned.
- 2-Octaprenyl-6-methoxy-1,4-benzoquinol + S-Adenosyl-L-methionine -> 2-Octaprenyl-3-methyl-6-methoxy- 1,4-benzoquinol + S-Adenosyl-L-homocysteine + proton in the cytosol. 2-Octaprenyl-6-methoxy-benzoquinol methylase (EC 2.1.1.201), no gene assigned. MetaNetX MNXR69584.
- 2-Octaprenyl-3-methyl-6-methoxy- 1,4-benzoquinol + 2 ATP + 3 Water + Nicotinamide adenine dinucleotide -> 2-Octaprenyl-3-methyl-5-hydroxy-6-methoxy-1,4-benzoquinol + 2 ADP + 3 proton + Nicotinamide adenine dinucleotide - reduced + 2 hydrogenphosphate in the cytosol. 2-Octaprenyl-3-methyl-6-methoxy-1,4-benzoquinol hydroxylase (anaerobic) (EC 1.14.13.-), no gene assigned. MetaNetX MNXR69587.
- 2-Octaprenyl-3-methyl-5-hydroxy-6-methoxy-1,4-benzoquinol + S-Adenosyl-L-methionine -> S-Adenosyl-L-homocysteine + proton + Ubiquinol-8 in the cytosol. 3-Dimethylubiquinonol 3-methyltransferase (EC 2.1.1.64), no gene assigned. MetaNetX MNXR1632.
- S-Adenosyl-L-homocysteine + proton + Menaquinone 7 -> 2-Demethylmenaquinone 7 + S-Adenosyl-L-methionine in the cytosol. S-adenosylmethione:2-demthylmenaquinone methyltransferase (menaquinone 7), reversed (EC 2.1.1.163), no gene assigned. MetaNetX MNXR81103.
- 2-Demethylmenaquinone 7 + Carbon dioxide + Nicotinamide adenine dinucleotide - reduced + Diphosphate -> 1,4-Dihydroxy-2-naphthoate + all-trans-Heptaprenyl diphosphate + Nicotinamide adenine dinucleotide in the cytosol. 1,4-dihydroxy-2-naphthoate polyprenyltransferase (EC 2.5.1.74), no gene assigned. MetaNetX MNXR79883.
- 1,4-Dihydroxy-2-naphthoate + proton + all-trans-Octaprenyl diphosphate -> 2-Demethylmenaquinol 8 + Carbon dioxide + Diphosphate in the cytosol. 1,4-dihydroxy-2-naphthoate octaprenyltransferase (EC 2.5.1.74), no gene assigned. MetaNetX MNXR55224.
- 2-Demethylmenaquinol 8 + S-Adenosyl-L-methionine -> S-Adenosyl-L-homocysteine + proton + Menaquinol 8 in the cytosol. S-adenosylmethione:2-demthylmenaquinole methyltransferase (menaquinone 8) (EC 2.1.1.163), no gene assigned. MetaNetX MNXR710.